eIF5A regulation in response to inhibition of the nuclear export system
Mus musculus pathway, WikiPathways WP3302
This pathway was inferred from Homo sapiens pathway WP3302.gpml (WP3302_r136355) with a 100.0% conversion rate.
Classified as: cancer pathway; nuclear protein transport pathway

Model of eIF5A regulation in response to inhibition of the nuclear export system. Under normal conditions, IGF2BP1 is exported by XPO1 and binds to eIF5A in cytoplasm. The binding with IGF2BP1 prevents eIF5A from accumulating in mitochondria and inducing apoptosis. SINE (Selective Inhibitors of Nuclear Export) inhibits the nuclear export of IGF2BP1, resulting in decreased cytoplasmic IGF2BP1.
Based on figure Figure 6 in Miyake et al (https://europepmc.org/article/MED/25878333)

Steps of the pathway (the order is not curated; it follows the arrows of the diagram):
1. Igf2bp1:Xpo1 complex -> Igf2bp1:Xpo1 complex
2. Igf2bp1:Xpo1 complex -> Igf2bp1:Eif5a complex
3. Igf2bp1:Eif5a complex -> Cell survival (dashed line)
4. SINE [nucleus] -| Xpo1 [nucleus]
5. Xpo4:Eif5a complex -> Eif5a:Xpo4 complex
6. Eif5a:Xpo4 complex -> Eif5a
7. Eif5a -> Igf2bp1:Eif5a complex

Gene products (4): Xpo4, Eif5a, Igf2bp1, Xpo1

Small molecules: SINE

Diagram labels: Nucleus
References:
- Miyake T et al. (2015) XPO1/CRM1 Inhibition Causes Antitumor Effects by Mitochondrial Accumulation of eIF5A. Clin Cancer Res. PMID 25878333